A KEGG organism pathway
Organism: Mycoplasmopsis pulmonis (Prokaryotes > Bacteria > Mycoplasmatota > Mycoplasmopsis)
Projected from a reference pathway through KEGG orthologs, so not all of it need apply to this organism.

[Interactions and regulation (reference wiring, genes placed by orthology)]
* MYPU_6020 [ptsI] activates MYPU_6030 [ptsH] by phosphorylation.
* MYPU_6030 [ptsH] activates MYPU_3640 [ptsG], MYPU_3610 [nagE], MYPU_7510 [mtlA], the complex of MYPU_1980 [ulaB]/MYPU_5940 [ulaA] + MYPU_5960 [ulaC] + MYPU_5950 [ulaB]/MYPU_1980 [ulaB] and MYPU_0170 [ptsG] by phosphorylation.
* MYPU_3640 [ptsG] is linked to D-Glucose 6-phosphate (relation type not given).
* MYPU_0170 [ptsG] is linked to D-Glucose 6-phosphate (relation type not given).
* MYPU_3610 [nagE] is linked to N-Acetyl-D-glucosamine 6-phosphate (relation type not given).
* MYPU_7510 [mtlA] is linked to D-Mannitol 1-phosphate (relation type not given).
* The complex of MYPU_1980 [ulaB]/MYPU_5940 [ulaA] + MYPU_5960 [ulaC] + MYPU_5950 [ulaB]/MYPU_1980 [ulaB] is linked to L-Ascorbate 6-phosphate (relation type not given).
* MYPU_6030 [ptsH] activates MYPU_1290 [fruA] by phosphorylation.
* D-Glucose is linked to MYPU_3640 [ptsG] (relation type not given).
* N-Acetyl-D-glucosamine is linked to MYPU_3610 [nagE] (relation type not given).
* D-Glucose/D-Glucoside is linked to MYPU_0170 [ptsG] (relation type not given).
* Mannitol is linked to MYPU_7510 [mtlA] (relation type not given).
* Ascorbate is linked to the complex of MYPU_1980 [ulaB]/MYPU_5940 [ulaA] + MYPU_5960 [ulaC] + MYPU_5950 [ulaB]/MYPU_1980 [ulaB] (relation type not given).

[Genes]
* MYPU_6020: PHOSPHOENOLPYRUVATE-PROTEIN PHOSPHOTRANSFERASE (PHOSPHOTRANSFERASE SYSTEM, ENZYME I) [K08483; EC 2.7.3.9]
* MYPU_6030: PHOSPHOCARRIER PROTEIN HPR (HISTIDINE-CONTAINING PROTEIN) [K02784]
* MYPU_0170: PTS SYSTEM, GLUCOSE-SPECIFIC IIABC COMPONENT (EIIABC-GLC) (GLUCOSE-PERMEASE IIABC COMPONENT) (PHOSPHOTRANSFERASE ENZYME II, ABC COMPONENT)(EII-GLC/EIII-GLC) [K20118; EC 2.7.1.199]
* MYPU_3640: PTS SYSTEM, GLUCOSE-SPECIFIC IIABC COMPONENT (EIIABC-GLC) (GLUCOSE-PERMEASE IIABC COMPONENT) (PHOSPHOTRANSFERASE ENZYME II, ABC COMPONENT) (EII-GLC/EIII-GLC) [K02779; EC 2.7.1.199]
* MYPU_3610: PTS SYSTEM, N-ACETYLGLUCOSAMINE-SPECIFIC IIABC COMPONENT (EIIABC-NAG)(N-ACETYLGLUCOSAMINE-PERMEASE IIABC COMPONENT) (PHOSPHOTRANSFERASE ENZYME II, ABC COMPONENT) (EII-NAG) [K02804; EC 2.7.1.193]
* MYPU_7510: PTS SYSTEM, MANNITOL-SPECIFIC IIABC COMPONENT (EIIABC-MTL) (MANNITOL-PERMEASE IIABC COMPONENT) (PHOSPHOTRANSFERASE ENZYME II, BC COMPONENT) (EII-MTL) [K02800; EC 2.7.1.197]
* MYPU_5960: PENTITOL PHOSPHOTRANSFERASE ENZYME II, A COMPONENT [K02821; EC 2.7.1.194]
* MYPU_5950: PENTITOL PHOSPHOTRANSFERASE ENZYME II, B COMPONENT [K02822; EC 2.7.1.194]
* MYPU_1980: TRANSPORT PROTEIN SGAT, LIPOPROTEIN [K02822, K03475; EC 2.7.1.194]
* MYPU_5940: TRANSPORT PROTEIN SGAT [K03475]
* MYPU_1290: PTS SYSTEM, FRUCTOSE-SPECIFIC IIABC COMPONENT (EIIABC-FRU) (FRUCTOSE-PERMEASE IIABC COMPONENT)(PHOSPHOTRANSFERASE ENZYME II, ABC COMPONENT) (EII-FRU/EIII-FRU) [K02770; EC 2.7.1.202]

This pathway is Phosphotransferase system (PTS) - Mycoplasmopsis pulmonis.
KEGG pathway mpu02060
Class: Environmental Information Processing > Membrane transport

The phosphoenolpyruvate (PEP)-dependent phosphotransferase system (PTS) is a major mechanism used by bacteria for uptake of carbohydrates, particularly hexoses, hexitols, and disaccharides, where the source of energy is from PEP. The PTS consists of two general components, enzyme I (EI) and histidine phosphocarrier protein (HPr), and of membrane-bound sugar specific permeases (enzymes II). Each enzyme II (EII) complex consists of one or two hydrophobic integral membrane domains (domains C and D) and two hydrophilic domains (domains A and B). EII complexes may exist as distinct proteins or as a single multidomain protein. The PTS catalyzes the uptake of carbohydrates and their conversion into their respective phosphoesters during transport. There are four successive phosphoryl transfers in the PTS. Initial autophosphorylation of EI, using PEP as a substrate, is followed by transfer of the phosphoryl group from EI to HPr. EIIA catalyzes the self-phosphoryl transfer from HPr after which the phosphoryl group is transferred to histidine or cysteine residues of EIIB. The sugar is transported through the membrane-bound EIIC and is phosphorylated by the appropriate sugar-specific EIIB.
